One subsystem of EMBL GEMs Salinivibrio costicola subsp costicola ATCC 33508 LMG 11651, a genome-scale metabolic model of Salinivibrio costicola subsp costicola ATCC 33508 LMG 11651: 18 reactions and 1 gene.
The model file names no subsystems; reactions are grouped by the subsystem or pathway that their identifiers have in BiGG, VMH, KEGG or MetaCyc, so a group may be only a fragment of its pathway.

reaction | equation | compartment | EC | gene rule | PMID
3 Hydroxyacyl ACPCoA Transacylase | (R)-3-Hydroxydecanoyl-[acyl-carrier protein] + CoA <=> Acyl carrier protein + (R)-Hydroxydecanoyl-CoA | cytosol | - | - | -
3 Hydroxyacyl ACPCoA Transacylase | (R)-3-Hydroxyhexanoyl-[acyl-carrier protein] + CoA <=> Acyl carrier protein + (R)-Hydroxyhexanoyl-CoA | cytosol | - | - | -
PHAPC60 | (R)-Hydroxyhexanoyl-CoA + Medium-chain length Polyhydroxyalkanoate growing. => CoA + C6:0-Medium-chain length Polyhydroxyalkanoate | cytosol | - | WP_025744331.1 | -
DPHAPC60 | CoA + C6:0-Medium-chain length Polyhydroxyalkanoate => (R)-Hydroxyhexanoyl-CoA + Medium-chain length Polyhydroxyalkanoate growing. | cytosol | - | - | -
3R  3 Hydroxyacyl CoANADP oxidoreductase | 3-Oxohexanoyl-CoA + H+ + NADPH <=> NADP+ + (R)-Hydroxyhexanoyl-CoA | cytosol | 1.1.1.36 | - | -
PHAPC100 | (R)-Hydroxydecanoyl-CoA + Medium-chain length Polyhydroxyalkanoate growing. => CoA + C10:0-Medium-chain length Polyhydroxyalkanoate. | cytosol | - | WP_025744331.1 | -
DPHAPC100 | CoA + C10:0-Medium-chain length Polyhydroxyalkanoate. => (R)-Hydroxydecanoyl-CoA + Medium-chain length Polyhydroxyalkanoate growing. | cytosol | - | - | -
3R  3 Hydroxyacyl CoANADP oxidoreductase | 3-Oxodecanoyl-CoA + H+ + NADPH <=> NADP+ + (R)-Hydroxydecanoyl-CoA | cytosol | 1.1.1.36 | - | -
PHAPC120 | (R)-3-Hydroxydodecanoyl-CoA + Medium-chain length Polyhydroxyalkanoate growing. => CoA + C12:0-Medium-chain length Polyhydroxyalkanoate. | cytosol | - | WP_025744331.1 | -
DPHAPC120 | CoA + C12:0-Medium-chain length Polyhydroxyalkanoate. => (R)-3-Hydroxydodecanoyl-CoA + Medium-chain length Polyhydroxyalkanoate growing. | cytosol | - | - | -
PHAPC121 | (R)-Hydroxydodecanoyl-5-en-CoA + Medium-chain length Polyhydroxyalkanoate growing. => CoA + C12:1-Medium-chain length Polyhydroxyalkanoate. | cytosol | - | WP_025744331.1 | -
DPHAPC121 | CoA + C12:1-Medium-chain length Polyhydroxyalkanoate. => (R)-Hydroxydodecanoyl-5-en-CoA + Medium-chain length Polyhydroxyalkanoate growing. | cytosol | - | - | -
PHAPC140 | (R)-3-hydroxytetradecanoyl-coa + Medium-chain length Polyhydroxyalkanoate growing. => CoA + C14:0-Medium-chain length Polyhydroxyalkanoate. | cytosol | - | WP_025744331.1 | -
DPHAPC140 | CoA + C14:0-Medium-chain length Polyhydroxyalkanoate. => (R)-3-hydroxytetradecanoyl-coa + Medium-chain length Polyhydroxyalkanoate growing. | cytosol | - | - | -
PHAPC141 | (R)-3-hydroxy-cis-myristol-7-eoyl-CoA + Medium-chain length Polyhydroxyalkanoate growing. => CoA + C14:1-Medium-chain length Polyhydroxyalkanoate. | cytosol | - | WP_025744331.1 | -
DPHAPC141 | CoA + C14:1-Medium-chain length Polyhydroxyalkanoate. => (R)-3-hydroxy-cis-myristol-7-eoyl-CoA + Medium-chain length Polyhydroxyalkanoate growing. | cytosol | - | - | -
PHAPC80 | (R)-Hydroxyoctanoyl-CoA + Medium-chain length Polyhydroxyalkanoate growing. => CoA + C8:0-Medium-chain length Polyhydroxyalkanoate. | cytosol | - | WP_025744331.1 | -
DPHAPC80 | CoA + C8:0-Medium-chain length Polyhydroxyalkanoate. => (R)-Hydroxyoctanoyl-CoA + Medium-chain length Polyhydroxyalkanoate growing. | cytosol | - | - | -

Subsystem: PHAs Metabolism